Folate biosynthesis in Ferroplasma acidarmanus Fer1

Genome GCF_000152265.2 (Thermoplasmatota); 3 of 9 orthologous groups present.

- FolE, GTP cyclohydrolase I (COG0302; EC 3.5.4.16): FACI_RS08690 (WP_009887788.1, 191 aa)
  GTP + H2O = 7,8-dihydroneopterin 3'-triphosphate + formate + H(+)
- FolP, Dihydropteroate synthase (COG0294; EC 2.5.1.15): FACI_RS04265 (WP_009886896.1, 333 aa)
  (7,8-dihydropterin-6-yl)methyl diphosphate + 4-aminobenzoate = 7,8-dihydropteroate + diphosphate
- FolC, Folylpolyglutamate synthase/Dihydrofolate synthase (COG0285; EC 6.3.2.12;EC 6.3.2.17): FACI_RS06540 (WP_009887344.1, 428 aa)
  7,8-dihydropteroate + L-glutamate + ATP = 7,8-dihydrofolate + ADP + phosphate + H(+); (6S)-5,6,7,8-tetrahydrofolyl-(gamma-L-Glu)(n) + L-glutamate + ATP = (6S)-5,6,7,8-tetrahydrofolyl-(gamma-L-Glu)(n+1) + ADP + phosphate + H(+)
Not found in this genome: FolE2 (COG1469), NIF3 (COG0327), PhoA (COG1785), FolB (COG1539), FolK (COG0801), FolA (COG0262)
